Trehalose biosynthesis in Cellulomonas cellasea

Class: Glycan biosynthesis. Proteins placed by automatic annotation (unreviewed entries).

Member: trehalose-phosphatase (EC 3.1.3.12). Genes: otsB (CCE01nite_21100, A0A4Y3KUN7)
  alpha,alpha-trehalose 6-phosphate + H2O = alpha,alpha-trehalose + phosphate [RHEA:23420]
Other members. Genes: CCE01nite_26190 (A0A4Y3L0K8)
